MapMan bin: Coenzyme metabolism > tetrapyrrol biosynthesis > uroporphyrinogen III formation > porphobilinogen deaminase
Species: Eragrostis curvula
Database: MapMan bin assignment (PLAZA 5.0)
Identifier: 7.12.2.2
Parent bin: Coenzyme metabolism > tetrapyrrol biosynthesis > uroporphyrinogen III formation

Genes assigned to this bin (1):
- EJB05_24489
